Organism: Alkalihalobacillus alcalophilus ATCC 27647 = CGMCC 1.3604. Proteins placed by automatic annotation (unreviewed entries).

Sub-pathway: L-threonine from L-aspartate
Step 1 of 5: aspartate kinase (EC 2.7.2.4). Genes: BALCAV_0212225 (A0A094WH30), BALCAV_0206345 (A0A094WQ28), BALCAV_0204110 (A0A094XID0)
  L-aspartate + ATP = 4-phospho-L-aspartate + ADP [RHEA:23776]
Step 2 of 5: aspartate-semialdehyde dehydrogenase (EC 1.2.1.11). Genes: asd (BALCAV_0204115, A0A094WNX6)
  L-aspartate 4-semialdehyde + phosphate + NADP(+) = 4-phospho-L-aspartate + NADPH + H(+) [RHEA:24284]
Step 3 of 5: homoserine dehydrogenase (EC 1.1.1.3). Genes: BALCAV_0219905 (A0A094WIT7), BALCAV_0205940 (A0A094WQ75)
  L-homoserine + NADP(+) = L-aspartate 4-semialdehyde + NADPH + H(+) [RHEA:15761]
Step 4 of 5: homoserine kinase (EC 2.7.1.39). Genes: thrB (BALCAV_0219895, A0A094WGE1)
  L-homoserine + ATP = O-phospho-L-homoserine + ADP + H(+) [RHEA:13985]
Step 5 of 5: threonine synthase (EC 4.2.3.1). Genes: BALCAV_0219900 (A0A094YQW8)
  O-phospho-L-homoserine + H2O = L-threonine + phosphate [RHEA:10840]

Pathway: L-threonine biosynthesis (amino-acid biosynthesis) in Alkalihalobacillus alcalophilus ATCC 27647 = CGMCC 1.3604.
